Amino acid metabolism > biosynthesis > serine family > non-photorespiratory serine > phosphoglycerate dehydrogenase
Tarenaya hassleriana, MapMan bin assignment (PLAZA 5.0)

Identifier: 4.1.4.1.1
Parent bin: Amino acid metabolism > biosynthesis > serine family > non-photorespiratory serine

Genes assigned to this bin (5):
THA.LOC104804388, THA.LOC104807246, THA.LOC104814757, THA.LOC104819558, THA.LOC104825375
